Pathway: Bacterial secretion system - Anaerolineaceae bacterium oral taxon 439
KEGG pathway abao03070
Organism: Anaerolineaceae bacterium oral taxon 439 (Prokaryotes > Bacteria > Chloroflexota > unclassified Anaerolineaceae)
Projected from a reference pathway through KEGG orthologs, so not all of it need apply to this organism.
Class: Environmental Information Processing > Membrane transport

[Genes]
* BEQ56_08430: protein-export membrane protein SecD [K03072]
* BEQ56_08425: protein-export membrane protein SecF [K03074]
* BEQ56_02545: preprotein translocase subunit SecE [K03073]
* BEQ56_07625: preprotein translocase subunit SecG [K03075]
* BEQ56_12430: preprotein translocase subunit SecY [K03076]
* BEQ56_05070: hypothetical protein [K03217]
* BEQ56_02125: hypothetical protein [K03070; EC 7.4.2.8]
* BEQ56_09520: signal recognition particle-docking protein FtsY [K03110]
* BEQ56_06595: signal recognition particle protein [K03106; EC 3.6.5.4]
* BEQ56_10990: hypothetical protein [K03116]
* BEQ56_10995: hypothetical protein [K03117]
* BEQ56_11000: twin arginine-targeting protein translocase TatC [K03118]
